Organism: Eragrostis curvula
Source: MapMan bin assignment (PLAZA 5.0)

Component PYL/RCAR (7):
EJB05_10407, EJB05_24935, EJB05_25115, EJB05_32980, EJB05_41263, EJB05_41275, EJB05_56931

Regulatory phosphatase component (3):
EJB05_36651 EJB05_55643 EJB05_16070

MapMan bin: Phytohormone action > abscisic acid > perception and signalling > receptor activities > cytoplasm-localized receptor complex
Identifier: 11.1.2.1.1
Parent bin: Phytohormone action > abscisic acid > perception and signalling > receptor activities
Child terms with annotated genes: Phytohormone action > abscisic acid > perception and signalling > receptor activities > cytoplasm-localized receptor complex > receptor component PYL/RCAR (7); Phytohormone action > abscisic acid > perception and signalling > receptor activities > cytoplasm-localized receptor complex > regulatory phosphatase component (3)
